L-phenylalanine biosynthesis in Geobacillus kaustophilus HTA426

Class: Amino-acid biosynthesis. Proteins placed by automatic annotation (unreviewed entries).

Sub-pathway: phenylpyruvate from prephenate
Step 1 of 1: prephenate dehydratase (EC 4.2.1.51). Genes: pheA (GK2604, Q5KWP7)
  prephenate + H(+) = 3-phenylpyruvate + CO2 + H2O [RHEA:21648]
